AGORA2 Lactobacillus rhamnosus ERR2221226: genome-scale metabolic model of Lactobacillus rhamnosus ERR2221226 (version 2.01)
AGORA2 reconstructs the metabolism of human-associated microbes: drafts from KBase/ModelSEED refined with the DEMETER pipeline (Heinken et al. 2023, PMID 36658342).

The model has 1161 reactions, 1030 metabolites and 763 genes. Metabolites by compartment: cytoplasm 871, extracellular 159.
Reactions are grouped by the subsystem they have in other AGORA2 strains.

Subsystems (reactions, genes):
- Exchange/demand reaction: 172, 114
- Transport, extracellular: 170, 157
- Glycerophospholipid metabolism: 111, 18
- Fatty acid synthesis: 105, 8
- Nucleotide interconversion: 55, 27
- Cell wall biosynthesis: 49, 29
- Glycolysis/gluconeogenesis: 31, 42
- Pyrimidine synthesis: 23, 15
- Pentose phosphate pathway: 22, 33
- Ubiquinone and other terpenoid-quinone biosynthesis: 19, 1
- Peptide metabolism: 18, 4
- Starch and sucrose metabolism: 18, 16
- Pyruvate metabolism: 17, 24
- Methionine and cysteine metabolism: 16, 16
- Arginine and proline metabolism: 13, 13
- Folate metabolism: 13, 6
- Galactose metabolism: 12, 14
- Valine, leucine, and isoleucine metabolism: 12, 7
- Aminosugar metabolism: 12, 12
- Glycine, serine, alanine, and threonine metabolism: 12, 12
- Histidine metabolism: 12, 14
- Fructose and mannose metabolism: 12, 71
- Purine synthesis: 11, 13
- Vitamin B6 metabolism: 10, 4
- Pentose and glucuronate interconversions: 10, 8
- Fatty acid oxidation: 10, 5
- Vitamin B12 metabolism: 10, 1
- Inositol phosphate metabolism: 9, 7
- Purine catabolism: 9, 8
- Phenylalanine metabolism: 9, 4
- Citric acid cycle: 9, 7
- NAD metabolism: 9, 7
- Plant polysaccharide degradation: 8, 59
- Tryptophan metabolism: 7, 6
- Lysine metabolism: 7, 5
- CoA synthesis: 7, 5
- Alanine and aspartate metabolism: 7, 7
- Respiration: 7, 14
- Heme synthesis: 7, 1
- Thiamine metabolism: 7, 9
- Urea cycle: 6, 4
- Pyrimidine catabolism: 6, 5
- Terpenoid backbone biosynthesis: 5, 4
- Cholesterol metabolism: 5, 5
- Squalene and cholesterol synthesis: 5, 5
- Glutamate metabolism: 5, 5
- Glyoxylate and dicarboxylate metabolism: 5, 3
- Propanoate metabolism: 4, 5
- Butanoate metabolism: 4, 3
- Nucleotide salvage pathway: 4, 4
- Glutathione metabolism: 4, 5
- Vitamin B2 metabolism: 4, 4
- Tetrahydrobiopterin metabolism: 3, 1
- Tyrosine metabolism: 3, 7
- Benzoate degradation: 2, 4
- Others: 2, 1
- Lipopolysaccharide biosynthesis: 2, 2
- tRNA Charging: 2, 1
- Ascorbate and aldarate metabolism: 1, 2
- Biotin metabolism: 1, 2
- Aminobenzoate degradation: 1, 1
- Transport: 1, 0
- N-glycan degradation: 1, 0
- Miscellaneous: 1, 1
- N-glycan metabolism: 1, 0
- Unassigned: 1, 3
- Oxidative phosphorylation: 1, 1
- Lipoate metabolism: 1, 1
- ROS detoxification: 1, 2
- Sulfur metabolism: 1, 2
- Reactions with no subsystem: 1, 0